EMBL GEMs Desulfotomaculum reducens MI 1: Folate biosynthesis
Organism: Desulfotomaculum reducens MI 1
3 reactions and 3 genes.
The model file names no subsystems; reactions are grouped by the subsystem or pathway that their identifiers have in BiGG, VMH, KEGG or MetaCyc, so a group may be only a fragment of its pathway.

1. Dihydroneopterin aldolase (DHNPA_1)
   Dihydroneopterin → Glycolaldehyde + 2 Amino 4 hydroxy 6 hydroxymethyl 7 8 dihydropteridine  (cytosol)
   Genes: WP_011876546.1 or WP_041274358.1

2. Dihydropteroate synthase (DHPS)
   4-Aminobenzoate + 2 Amino 4 hydroxy 6 hydroxymethyl 7 8 dihydropteridine → Dihydropteroate + H2O  (cytosol)
   Genes: WP_011876544.1

3. PABB, EC 2.6.1.85
   Chorismate + Ammonium → 4-amino-4-deoxychorismate + H2O  (cytosol)